L-glutamate biosynthesis via GLT pathway in Akanthomyces lecanii

Class: Amino-acid biosynthesis. Proteins placed by automatic annotation (unreviewed entries).

Sub-pathway: L-glutamate from 2-oxoglutarate and L-glutamine (NAD(+) route)
Step 1 of 1: glutamate synthase (NADH) (EC 1.4.1.14). Genes: LLEC1_00165 (A0A179IEZ1)
  2 L-glutamate + NAD(+) = L-glutamine + 2-oxoglutarate + NADH + H(+) [RHEA:13753]
